Pathway: Biosynthesis of various antibiotics - Sporosarcina oncorhynchi
KEGG pathway sow00998
Organism: Sporosarcina oncorhynchi (Prokaryotes > Bacteria > Bacilli > Sporosarcina)
Projected from a reference pathway through KEGG orthologs, so not all of it need apply to this organism.
Class: Metabolism > Biosynthesis of other secondary metabolites

[Reactions]
* Anthraniloyl-CoA => 2-Methylquinolin-4-ol. Anthraniloyl-CoA + 2 Malonyl-CoA <=> 2-Methylquinolin-4-ol + 3 CO2 + 3 CoA (R12049, EC 2.3.1.-). Catalysed by acyl carrier protein: QWT69_09295.
* N-[(2S)-2-Amino-2-carboxyethyl]-L-glutamate => L-2,3-Diaminopropanoate. N-[(2S)-2-Amino-2-carboxyethyl]-L-glutamate + NAD+ + H2O <=> 2-Oxoglutarate + L-2,3-Diaminopropanoate + NADH + H+ (R11655, EC 1.5.1.51). Catalysed by N-[(2S)-2-amino-2-carboxyethyl]-L-glutamate dehydrogenase: QWT69_03230.
